Bacillaene biosynthesis in Brevibacillus brevis NBRC 100599

Class: Antibiotic biosynthesis. Proteins placed by automatic annotation (unreviewed entries).

Other members. Genes: BBR47_39870 (C0ZGQ5), BBR47_39880 (C0ZGQ6), BBR47_39890 (C0ZGQ7)
